L-methionine biosynthesis via de novo pathway in Erythrobacter litoralis HTCC2594

Class: Amino-acid biosynthesis. Proteins placed by automatic annotation (unreviewed entries).

Sub-pathway: L-homocysteine from O-succinyl-L-homoserine
Step 1 of 1. Genes: metZ (ELI_08290, Q2N991)
  O-succinyl-L-homoserine + hydrogen sulfide = L-homocysteine + succinate [RHEA:27826]

Sub-pathway: L-homoserine from L-aspartate
Step 1 of 3: aspartate kinase (EC 2.7.2.4). Genes: ELI_14545 (Q2N5P0)
  L-aspartate + ATP = 4-phospho-L-aspartate + ADP [RHEA:23776]
Step 2 of 3: aspartate-semialdehyde dehydrogenase (EC 1.2.1.11). Genes: asd (ELI_07430, Q2N9R3)
  L-aspartate 4-semialdehyde + phosphate + NADP(+) = 4-phospho-L-aspartate + NADPH + H(+) [RHEA:24284]

Sub-pathway: O-acetyl-L-homoserine from L-homoserine
Step 1 of 1: homoserine O-acetyltransferase (EC 2.3.1.31). Genes: metXA (ELI_11410, Q2N7G7)
  L-homoserine + acetyl-CoA = O-acetyl-L-homoserine + CoA [RHEA:13701]

Not placed at a step:
Other members. Genes: ELI_13775 (Q2N644)
